# Biotin metabolism - Nocardioides seonyuensis
KEGG pathway nsn00780
Organism: Nocardioides seonyuensis (Prokaryotes > Bacteria > Actinomycetota > Nocardioides)
Derived from the reference map by orthology, which does not show that the pathway is active here.
Only part of this genome's gene assignments is listed here.
Class: Metabolism > Metabolism of cofactors and vitamins

Biotin (vitamin H or vitamin B7) is the essential cofactor of biotin-dependent carboxylases, such as pyruvate carboxylase and acetyl-CoA carboxylase. Mammals cannot synthesize biotin, while in bacteria, fungi, and plants it is synthesized from pimelate thioester through different pathways. In E. coli and many organisms, pimelate thioester is derived from malonyl-ACP. The pathway starts with the methylation to malonyl-ACP methyl ester, followed by the fatty acid chain elongation cycle to form pimeloyl-ACP methyl ester, which is then demethylated to form pimeloyl-ACP. Pimeloyl-ACP is converted to biotin through the final four steps in the biotin bicyclic ring assembly, which are conserved among biotin-producing organisms. In B. subtilis, biotin is derived from pimeloyl-ACP formed by oxidative cleavage of long-chain acyl-ACPs. Some bacteria synthesize biotin from pimeloyl-CoA derived from pimelate. Biotin is covalently attached to biotin-dependent carboxylase by biotin protein ligase, also known as holocarboxylase synthase in mammals, to form an active holocarboxylase. After degradation of the biotinylated carboxylase into biocytin, it is further degraded by biotinidase to release free biotin, which is recycled in holocarboxylase synthesis. Biotin is catabolized by beta-oxidation of the valeric acid side chain or oxidation of sulfur in the heterocyclic ring.

Reactions
* Malonyl-[acp] methyl ester => 3-Ketoglutaryl-[acp] methyl ester. Malonyl-[acp] methyl ester + Malonyl-[acyl-carrier protein] <=> 3-Ketoglutaryl-[acp] methyl ester + CO2 + Acyl-carrier protein (R10115, EC 2.3.1.179). Catalysed by 3-oxoacyl-[acyl-carrier-protein] synthase II: EXE58_15085.
* 3-Ketoglutaryl-[acp] methyl ester => 3-Hydroxyglutaryl-[acp] methyl ester. 3-Ketoglutaryl-[acp] methyl ester + NADPH + H+ <=> 3-Hydroxyglutaryl-[acp] methyl ester + NADP+ (R10116, EC 1.1.1.100). Catalysed by 3-oxoacyl-[acyl-carrier protein] reductase: EXE58_02205, EXE58_10850, EXE58_10955, EXE58_16910, EXE58_17980, EXE58_18010.
* Glutaryl-[acp] methyl ester => 3-Ketopimeloyl-[acp] methyl ester. Glutaryl-[acp] methyl ester + Malonyl-[acyl-carrier protein] <=> 3-Ketopimeloyl-[acp] methyl ester + CO2 + Acyl-carrier protein (R10119, EC 2.3.1.179). Catalysed by 3-oxoacyl-[acyl-carrier-protein] synthase II: EXE58_15085.
* 3-Ketopimeloyl-[acp] methyl ester => 3-Hydroxypimeloyl-[acp] methyl ester. 3-Ketopimeloyl-[acp] methyl ester + NADPH + H+ <=> 3-Hydroxypimeloyl-[acp] methyl ester + NADP+ (R10120, EC 1.1.1.100). Catalysed by 3-oxoacyl-[acyl-carrier protein] reductase: EXE58_02205, EXE58_10850, EXE58_10955, EXE58_16910, EXE58_17980, EXE58_18010.
* Biotin => Biotinyl-5'-AMP. ATP + Biotin <=> Diphosphate + Biotinyl-5'-AMP (R01074, EC 6.3.4.15). Catalysed by BirA family transcriptional regulator, biotin operon repressor / biotin---[acetyl-CoA-carboxylase] ligase: EXE58_12950.
* Biotinyl-5'-AMP => Holo-[carboxylase]. Biotinyl-5'-AMP + Apo-[carboxylase] <=> AMP + Holo-[carboxylase] (R05145, EC 6.3.4.15). Catalysed by BirA family transcriptional regulator, biotin operon repressor / biotin---[acetyl-CoA-carboxylase] ligase: EXE58_12950.
